# Cell cycle organisation > DNA replication > elongation > DNA-tracking platform > PCNA sliding clamp loader complex > component RFC4

Organism: Setaria italica
Source: MapMan bin assignment (PLAZA 5.0)

Genes assigned to this bin (1):
- Seita.7G284400

Identifier: 13.2.3.4.2.4
Parent bin: Cell cycle organisation > DNA replication > elongation > DNA-tracking platform > PCNA sliding clamp loader complex
